Peptidoglycan biosynthesis - Lysinibacillus pakistanensis
KEGG pathway lpak00550
Organism: Lysinibacillus pakistanensis (Prokaryotes > Bacteria > Bacilli > Lysinibacillus)
Projected from a reference pathway through KEGG orthologs, so not all of it need apply to this organism.
Class: Metabolism > Glycan biosynthesis and metabolism

Peptidoglycan is a macromolecule made of long aminosugar strands cross-linked by short peptides. It forms the cell wall in bacteria surrounding the cytoplasmic membrane. The glycan strands are typically comprised of repeating N-acetylglucosamine (GlcNAc) and N-acetylmuramic acid (MurNAc) disaccharides. Each MurNAc is linked to a peptide of three to five amino acid residues. Disaccharide subunits are first assembled on the cytoplasmic side of the bacterial membrane on a polyisoprenoid anchor (lipid I and II). Polymerization of disaccharide subunits by transglycosylases and cross-linking of glycan strands by transpeptidases occur on the other side of the membrane. Bacterial cell wall biosynthesis inhibitors form a major class of antibiotics.

Reactions:
- UDP-N-acetyl-alpha-D-glucosamine => UDP-N-acetyl-3-(1-carboxyvinyl)-D-glucosamine. Phosphoenolpyruvate + UDP-N-acetyl-alpha-D-glucosamine <=> UDP-N-acetyl-3-(1-carboxyvinyl)-D-glucosamine + Orthophosphate (R00660, EC 2.5.1.7). Catalysed by UDP-N-acetylglucosamine 1-carboxyvinyltransferase: GDS87_02805, murA (GDS87_02975).
- UDP-N-acetyl-3-(1-carboxyvinyl)-D-glucosamine => UDP-N-acetylmuramate. UDP-N-acetylmuramate + NAD+ <=> UDP-N-acetyl-3-(1-carboxyvinyl)-D-glucosamine + NADH + H+ (R03191, EC 1.3.1.98). Catalysed by UDP-N-acetylmuramate dehydrogenase: murB (GDS87_22010).
- UDP-N-acetylmuramate => UDP-N-acetylmuramoyl-L-alanine. ATP + UDP-N-acetylmuramate + L-Alanine <=> ADP + Orthophosphate + UDP-N-acetylmuramoyl-L-alanine (R03193, EC 6.3.2.8). Catalysed by UDP-N-acetylmuramate--alanine ligase: GDS87_18245.
- UDP-N-acetylmuramoyl-L-alanine => UDP-N-acetylmuramoyl-L-alanyl-D-glutamate. ATP + UDP-N-acetylmuramoyl-L-alanine + D-Glutamate <=> ADP + Orthophosphate + UDP-N-acetylmuramoyl-L-alanyl-D-glutamate (R02783, EC 6.3.2.9). Catalysed by UDP-N-acetylmuramoylalanine--D-glutamate ligase: GDS87_04800.
- UDP-N-acetylmuramoyl-L-alanyl-D-glutamate => UDP-N-acetylmuramoyl-L-alanyl-gamma-D-glutamyl-L-lysine. ATP + UDP-N-acetylmuramoyl-L-alanyl-D-glutamate + L-Lysine <=> ADP + Orthophosphate + UDP-N-acetylmuramoyl-L-alanyl-gamma-D-glutamyl-L-lysine (R02786, EC 6.3.2.7). Catalysed by UDP-N-acetylmuramoyl-L-alanyl-D-glutamate-L-lysine ligase: GDS87_04015.
- UDP-N-acetylmuramoyl-L-alanyl-gamma-D-glutamyl-L-lysine + D-Alanyl-D-alanine => UDPMurNAc(oyl-L-Ala-D-gamma-Glu-L-Lys-D-Ala-D-Ala). ATP + UDP-N-acetylmuramoyl-L-alanyl-gamma-D-glutamyl-L-lysine + D-Alanyl-D-alanine <=> ADP + Orthophosphate + UDPMurNAc(oyl-L-Ala-D-gamma-Glu-L-Lys-D-Ala-D-Ala) (R04573, EC 6.3.2.10). Catalysed by UDP-N-acetylmuramoyl-tripeptide--D-alanyl-D-alanine ligase: GDS87_09450, GDS87_09460, GDS87_09465, murF (GDS87_21890).
- UDPMurNAc(oyl-L-Ala-D-gamma-Glu-L-Lys-D-Ala-D-Ala) + di-trans,poly-cis-Undecaprenyl phosphate => MurAc(oyl-L-Ala-D-gamma-Glu-L-Lys-D-Ala-D-Ala)-diphospho-undecaprenol. UDPMurNAc(oyl-L-Ala-D-gamma-Glu-L-Lys-D-Ala-D-Ala) + di-trans,poly-cis-Undecaprenyl phosphate <=> UMP + MurAc(oyl-L-Ala-D-gamma-Glu-L-Lys-D-Ala-D-Ala)-diphospho-undecaprenol (R05629, EC 2.7.8.13). Catalysed by phospho-N-acetylmuramoyl-pentapeptide-transferase: GDS87_04795.
- MurAc(oyl-L-Ala-D-gamma-Glu-L-Lys-D-Ala-D-Ala)-diphospho-undecaprenol => Undecaprenyl-diphospho-N-acetylmuramoyl-(N-acetylglucosamine)-L-alanyl-gamma-D-glutamyl-L-lysyl-D-alanyl-D-alanine. MurAc(oyl-L-Ala-D-gamma-Glu-L-Lys-D-Ala-D-Ala)-diphospho-undecaprenol + UDP-N-acetyl-alpha-D-glucosamine <=> Undecaprenyl-diphospho-N-acetylmuramoyl-(N-acetylglucosamine)-L-alanyl-gamma-D-glutamyl-L-lysyl-D-alanyl-D-alanine + UDP (R05662, EC 2.4.1.227). Catalysed by UDP-N-acetylglucosamine--N-acetylmuramyl-(pentapeptide) pyrophosphoryl-undecaprenol N-acetylglucosamine transferase: GDS87_12105.
- UDP-N-acetylmuramoyl-L-alanyl-D-glutamate => UDP-N-acetylmuramoyl-L-alanyl-gamma-D-glutamyl-meso-2,6-diaminopimelate. ATP + UDP-N-acetylmuramoyl-L-alanyl-D-glutamate + meso-2,6-Diaminoheptanedioate <=> ADP + Orthophosphate + UDP-N-acetylmuramoyl-L-alanyl-gamma-D-glutamyl-meso-2,6-diaminopimelate (R02788, EC 6.3.2.13). Catalysed by UDP-N-acetylmuramoyl-L-alanyl-D-glutamate--2,6-diaminopimelate ligase: GDS87_04615.
- UDP-N-acetylmuramoyl-L-alanyl-gamma-D-glutamyl-meso-2,6-diaminopimelate + D-Alanyl-D-alanine => UDP-N-acetylmuramoyl-L-alanyl-D-glutamyl-6-carboxy-L-lysyl-D-alanyl-D-alanine. ATP + UDP-N-acetylmuramoyl-L-alanyl-gamma-D-glutamyl-meso-2,6-diaminopimelate + D-Alanyl-D-alanine <=> ADP + Orthophosphate + UDP-N-acetylmuramoyl-L-alanyl-D-glutamyl-6-carboxy-L-lysyl-D-alanyl-D-alanine (R04617, EC 6.3.2.10). Catalysed by UDP-N-acetylmuramoyl-tripeptide--D-alanyl-D-alanine ligase: GDS87_09450, GDS87_09460, GDS87_09465, murF.
- UDP-N-acetylmuramoyl-L-alanyl-D-glutamyl-6-carboxy-L-lysyl-D-alanyl-D-alanine + di-trans,poly-cis-Undecaprenyl phosphate => Undecaprenyl-diphospho-N-acetylmuramoyl-L-alanyl-D-glutamyl-meso-2,6-diaminopimeloyl-D-alanyl-D-alanine. UDP-N-acetylmuramoyl-L-alanyl-D-glutamyl-6-carboxy-L-lysyl-D-alanyl-D-alanine + di-trans,poly-cis-Undecaprenyl phosphate <=> UMP + Undecaprenyl-diphospho-N-acetylmuramoyl-L-alanyl-D-glutamyl-meso-2,6-diaminopimeloyl-D-alanyl-D-alanine (R05630, EC 2.7.8.13). Catalysed by phospho-N-acetylmuramoyl-pentapeptide-transferase: GDS87_04795.
- Undecaprenyl-diphospho-N-acetylmuramoyl-L-alanyl-D-glutamyl-meso-2,6-diaminopimeloyl-D-alanyl-D-alanine => Undecaprenyl-diphospho-N-acetylmuramoyl-(N-acetylglucosamine)-L-alanyl-D-glutamyl-meso-2,6-diaminopimeloyl-D-alanyl-D-alanine. Undecaprenyl-diphospho-N-acetylmuramoyl-L-alanyl-D-glutamyl-meso-2,6-diaminopimeloyl-D-alanyl-D-alanine + UDP-N-acetyl-alpha-D-glucosamine <=> Undecaprenyl-diphospho-N-acetylmuramoyl-(N-acetylglucosamine)-L-alanyl-D-glutamyl-meso-2,6-diaminopimeloyl-D-alanyl-D-alanine + UDP (R05032, EC 2.4.1.227). Catalysed by UDP-N-acetylglucosamine--N-acetylmuramyl-(pentapeptide) pyrophosphoryl-undecaprenol N-acetylglucosamine transferase: GDS87_12105.
- UDP-N-acetyl-3-(1-carboxyvinyl)-D-glucosamine => UDP-N-acetylmuramate. UDP-N-acetylmuramate + NADP+ <=> UDP-N-acetyl-3-(1-carboxyvinyl)-D-glucosamine + NADPH + H+ (R03192, EC 1.3.1.98). Catalysed by UDP-N-acetylmuramate dehydrogenase: murB.
- D-Alanine <=> D-Alanyl-D-alanine. ATP + 2 D-Alanine <=> ADP + Orthophosphate + D-Alanyl-D-alanine (R01150, EC 6.3.2.4). Catalysed by D-alanine-D-alanine ligase: GDS87_21895, GDS87_22965.
- di-trans,poly-cis-Undecaprenol => di-trans,poly-cis-Undecaprenyl phosphate. ATP + di-trans,poly-cis-Undecaprenol <=> ADP + di-trans,poly-cis-Undecaprenyl phosphate (R05626, EC 2.7.1.66). Catalysed by undecaprenol kinase: GDS87_16085.
- trans,trans-Farnesyl diphosphate => di-trans,poly-cis-Undecaprenyl diphosphate. trans,trans-Farnesyl diphosphate + 8 Isopentenyl diphosphate <=> di-trans,poly-cis-Undecaprenyl diphosphate + 8 Diphosphate (R06447, EC 2.5.1.31). Catalysed by undecaprenyl diphosphate synthase: GDS87_05515.
- di-trans,poly-cis-Undecaprenyl diphosphate => di-trans,poly-cis-Undecaprenyl phosphate. di-trans,poly-cis-Undecaprenyl diphosphate + H2O <=> di-trans,poly-cis-Undecaprenyl phosphate + Orthophosphate (R05627, EC 3.6.1.27). Catalysed by undecaprenyl-diphosphatase: GDS87_02080, GDS87_15165; undecaprenyl-diphosphatase: GDS87_17335.

Other genes on the map:
- GDS87_07940: PBP1A family penicillin-binding protein [K05366; EC 2.4.99.28, 3.4.16.4]
- GDS87_18980: penicillin-binding protein [K18770; EC 2.4.99.28, 3.4.16.4]
- GDS87_02660: PBP1A family penicillin-binding protein [K21464; EC 2.4.99.28, 3.4.16.4]
- GDS87_04550: cell division protein FtsW [K03588; EC 2.4.99.28]
- GDS87_04805: cell division protein FtsW [K03588; EC 2.4.99.28]
- GDS87_02475: rod shape-determining protein RodA [K05837; EC 2.4.99.28]
- GDS87_21905: rod shape-determining protein RodA [K05837; EC 2.4.99.28]
- GDS87_04785: penicillin-binding protein [K08724]
- GDS87_04790: stage V sporulation protein D [K08384]
- GDS87_15735: penicillin-binding protein [K21465]
- GDS87_00100: D-alanyl-D-alanine carboxypeptidase [K07258; EC 3.4.16.4]
- GDS87_06270: D-alanyl-D-alanine carboxypeptidase [K07258; EC 3.4.16.4]
- GDS87_12060: D-alanyl-D-alanine carboxypeptidase [K07258; EC 3.4.16.4]
- GDS87_13480: D-alanyl-D-alanine carboxypeptidase [K07258; EC 3.4.16.4]
- dacB (GDS87_13695): D-alanyl-D-alanine carboxypeptidase/D-alanyl-D-alanine-endopeptidase [K07259; EC 3.4.16.4, 3.4.21.-]
- GDS87_21925: D-alanyl-D-alanine carboxypeptidase family protein [K07260; EC 3.4.17.14]
- GDS87_18165: penicillin-binding protein [K03693]
